# Glycine, serine and threonine metabolism - Dictyoglomus thermophilum
KEGG pathway dth00260
Organism: Dictyoglomus thermophilum (Prokaryotes > Bacteria > Dictyoglomota > Dictyoglomus)
Projected from a reference pathway through KEGG orthologs, so not all of it need apply to this organism.
Class: Metabolism > Amino acid metabolism

Serine is derived from 3-phospho-D-glycerate, an intermediate of glycolysis, and glycine is derived from serine. Threonine is an essential amino acid, which animals cannot synthesize. In bacteria and plants, threonine is derived from aspartate.

## Threonine biosynthesis, aspartate => homoserine => threonine (module M00018, complete in this genome)
Step 1: L-Aspartate => 4-Phospho-L-aspartate. ATP + L-Aspartate <=> ADP + 4-Phospho-L-aspartate (R00480, EC 2.7.2.4). Catalysed by aspartate kinase: DICTH_1256.
Step 2: 4-Phospho-L-aspartate => L-Aspartate 4-semialdehyde. L-Aspartate 4-semialdehyde + Orthophosphate + NADP+ <=> 4-Phospho-L-aspartate + NADPH + H+ (R02291, EC 1.2.1.11). Catalysed by aspartate-semialdehyde dehydrogenase: asd (DICTH_1255).
Step 3: L-Aspartate 4-semialdehyde <=> L-Homoserine. L-Homoserine + NAD+ <=> L-Aspartate 4-semialdehyde + NADH + H+ (R01773, EC 1.1.1.3). Catalysed by homoserine dehydrogenase: DICTH_1252. Alternatively: L-Homoserine + NADP+ <=> L-Aspartate 4-semialdehyde + NADPH + H+ (R01775, EC 1.1.1.3). Catalysed by homoserine dehydrogenase: DICTH_1252.
Step 4: L-Homoserine => O-Phospho-L-homoserine. ATP + L-Homoserine <=> ADP + O-Phospho-L-homoserine (R01771, EC 2.7.1.39). Catalysed by homoserine kinase: thrB (DICTH_1254).
Step 5: O-Phospho-L-homoserine => L-Threonine. O-Phospho-L-homoserine + H2O <=> L-Threonine + Orthophosphate (R01466, EC 4.2.3.1). Catalysed by threonine synthase: thrC (DICTH_1253).

## Glycine cleavage system (module M00621, complete in this genome)
Step 1: Glycine + Lipoylprotein <=> [Protein]-S8-aminomethyldihydrolipoyllysine + CO2 (R03425, EC 1.4.4.2). Catalysed by glycine cleavage system P protein (glycine dehydrogenase) subunit 1: DICTH_1407; glycine cleavage system P protein (glycine dehydrogenase) subunit 2: DICTH_1408.
Step 2: [Protein]-S8-aminomethyldihydrolipoyllysine + Tetrahydrofolate <=> Dihydrolipoylprotein + 5,10-Methylenetetrahydrofolate + Ammonia (R04125, EC 2.1.2.10). Catalysed by glycine cleavage system T protein (aminomethyltransferase): gcvT (DICTH_1405).
Step 3: Dihydrolipoylprotein => Lipoylprotein. Dihydrolipoylprotein + NAD+ <=> Lipoylprotein + NADH + H+ (R03815, EC 1.8.1.4). Catalysed by dihydrolipoyl dehydrogenase: lpdA (DICTH_0388).
Step 4: From the substrate of step 2: Glycine + Tetrahydrofolate => Ammonia + 5,10-Methylenetetrahydrofolate. Glycine + Tetrahydrofolate + NAD+ <=> 5,10-Methylenetetrahydrofolate + Ammonia + CO2 + NADH + H+ (R01221, EC 1.4.1.27). Catalysed by glycine cleavage system P protein (glycine dehydrogenase) subunit 1: DICTH_1407; glycine cleavage system P protein (glycine dehydrogenase) subunit 2: DICTH_1408; dihydrolipoyl dehydrogenase: lpdA; glycine cleavage system T protein (aminomethyltransferase): gcvT; glycine cleavage system H protein: gcvH (DICTH_1406).

## Further reactions
- Glycine <=> L-Serine. 5,10-Methylenetetrahydrofolate + Glycine + H2O <=> Tetrahydrofolate + L-Serine (R00945, EC 2.1.2.1). Catalysed by glycine hydroxymethyltransferase: glyA (DICTH_0652).
- L-Serine => Pyruvate. L-Serine <=> Pyruvate + Ammonia (R00220, EC 4.3.1.19). Catalysed by threonine dehydratase: ilvA (DICTH_1384).
- 3-Phospho-D-glycerate <=> 3-Phosphonooxypyruvate. 3-Phospho-D-glycerate + NAD+ <=> 3-Phosphonooxypyruvate + NADH + H+ (R01513, EC 1.1.1.95). Catalysed by D-3-phosphoglycerate dehydrogenase / 2-oxoglutarate reductase: serA (DICTH_1741).
- L-Threonine <=> Glycine. L-Threonine <=> Glycine + Acetaldehyde (R00751, EC 4.1.2.48). Catalysed by threonine aldolase: DICTH_0344.
- Glycine <=> L-Allothreonine. L-Allothreonine <=> Glycine + Acetaldehyde (R06171, EC 4.1.2.48). Catalysed by threonine aldolase: DICTH_0344.
- L-Threonine => 2-Oxobutanoate. L-Threonine <=> 2-Oxobutanoate + Ammonia (R00996, EC 4.3.1.19). Catalysed by threonine dehydratase: ilvA.
- L-Threonine => L-2-Amino-3-oxobutanoic acid. L-Threonine + NAD+ <=> L-2-Amino-3-oxobutanoic acid + NADH + H+ (R01465, EC 1.1.1.103). Catalysed by threonine 3-dehydrogenase: DICTH_0537.
- L-Serine => L-Tryptophan. L-Serine + Indoleglycerol phosphate <=> L-Tryptophan + D-Glyceraldehyde 3-phosphate + H2O (R02722, EC 4.2.1.20). Catalysed by tryptophan synthase alpha chain: trpA (DICTH_0535); tryptophan synthase beta chain: trpB (DICTH_0534); tryptophan synthase beta chain: DICTH_1154.
- D-Glycerate => 2-Phospho-D-glycerate. D-Glycerate + ATP <=> 2-Phospho-D-glycerate + ADP (R08572, EC 2.7.1.165). Catalysed by glycerate 2-kinase: DICTH_0141.
- 2-Phospho-D-glycerate <=> 3-Phospho-D-glycerate (R01518, EC 5.4.2.12). Catalysed by 2,3-bisphosphoglycerate-independent phosphoglycerate mutase: DICTH_1708.

## Modules complete in this genome
- Threonine biosynthesis, aspartate => homoserine => threonine (M00018)
- Glycine cleavage system (M00621)
